Pyridoxal 5'-phosphate salvage in Sphingobium jiangsuense

Class: Cofactor metabolism. Proteins placed by automatic annotation (unreviewed entries).

Sub-pathway: pyridoxal 5'-phosphate from pyridoxine 5'-phosphate
Step 1 of 1: pyridoxal 5'-phosphate synthase (EC 1.4.3.5). Genes: pdxH (GGR43_000057, A0A7W6BCN3)
  pyridoxine 5'-phosphate + O2 = pyridoxal 5'-phosphate + H2O2 [RHEA:15149]
  pyridoxamine 5'-phosphate + O2 + H2O = pyridoxal 5'-phosphate + H2O2 + NH4(+) [RHEA:15817]
